One subsystem of EMBL GEMs Conexibacter woesei DSM 14684, a genome-scale metabolic model of Conexibacter woesei DSM 14684: 21 reactions and 21 genes.
The model file names no subsystems; reactions are grouped by the subsystem or pathway that their identifiers have in BiGG, VMH, KEGG or MetaCyc, so a group may be only a fragment of its pathway.

1. Adenylosuccinate synthase, EC 6.3.4.4
   L-Aspartate + GTP + IMP => N6-(1,2-Dicarboxyethyl)-AMP + GDP + 2 H+ + Phosphate  (cytosol)
   Genes: WP_012937366.1

2. Adenylsuccinate lyase, EC 4.3.2.2
   N6-(1,2-Dicarboxyethyl)-AMP <=> AMP + Fumarate  (cytosol)
   Genes: WP_012932304.1

3. Adenylosuccinate lyase, EC 4.3.2.2
   (S)-2-[5-Amino-1-(5-phospho-D-ribosyl)imidazole-4-carboxamido]succinate <=> 5-Amino-1-(5-Phospho-D-ribosyl)imidazole-4-carboxamide + Fumarate  (cytosol)
   Genes: WP_012932304.1

4. Phosphoribosylaminoimidazolecarboxamide formyltransferase, EC 2.1.2.3
   10-Formyltetrahydrofolate + 5-Amino-1-(5-Phospho-D-ribosyl)imidazole-4-carboxamide <=> 5-Formamido-1-(5-phospho-D-ribosyl)imidazole-4-carboxamide + 5,6,7,8-Tetrahydrofolate  (cytosol)
   Genes: WP_012932313.1

5. IMP cyclohydrolase, EC 3.5.4.10
   H2O + IMP <=> 5-Formamido-1-(5-phospho-D-ribosyl)imidazole-4-carboxamide  (cytosol)
   Genes: WP_012932313.1

6. Phosphoribosylglycinamide formyltransferase, EC 2.1.2.2
   10-Formyltetrahydrofolate + N1-(5-Phospho-D-ribosyl)glycinamide <=> N2-Formyl-N1-(5-phospho-D-ribosyl)glycinamide + H+ + 5,6,7,8-Tetrahydrofolate  (cytosol)
   Genes: WP_012932312.1

7. Phosphoribosylformylglycinamidine synthase, EC 6.3.5.3
   ATP + N2-Formyl-N1-(5-phospho-D-ribosyl)glycinamide + L-Glutamine + H2O => ADP + 2-(Formamido)-N1-(5-phospho-D-ribosyl)acetamidine + L-Glutamate + H+ + Phosphate  (cytosol)
   Genes: WP_012932308.1 or (WP_012932307.1 and WP_012932308.1)

8. Phosphoribosylaminoimidazole synthase, EC 6.3.3.1
   ATP + 2-(Formamido)-N1-(5-phospho-D-ribosyl)acetamidine => ADP + 5-amino-1-(5-phospho-D-ribosyl)imidazole + 2 H+ + Phosphate  (cytosol)
   Genes: WP_012931895.1

9. Aspartate carbamoyltransferase, EC 2.1.3.2
   L-Aspartate + Carbamoyl phosphate => N-Carbamoyl-L-aspartate + H+ + Phosphate  (cytosol)
   Genes: WP_012934670.1

10. Dihydroorotase, EC 3.5.2.3
   (S)-Dihydroorotate + H2O <=> N-Carbamoyl-L-aspartate + H+  (cytosol)
   Genes: WP_012934671.1 or WP_012935566.1

11. CTP synthase (glutamine), EC 6.3.4.2
   ATP + L-Glutamine + H2O + UTP => ADP + CTP + L-Glutamate + 2 H+ + Phosphate  (cytosol)
   Genes: WP_012934556.1

12. Dihydroorotic acid (menaquinone-8)
   (S)-Dihydroorotate + Menaquinone 8 => Menaquinol 8 + Orotate  (cytosol)
   Genes: WP_012934675.1 and WP_012934676.1

13. Orotate phosphoribosyltransferase, EC 2.4.2.10
   Orotidine 5'-phosphate + Diphosphate <=> Orotate + 5-Phospho-alpha-D-ribose 1-diphosphate  (cytosol)
   Genes: WP_012937344.1

14. Glutamine phosphoribosyldiphosphate amidotransferase, EC 2.4.2.14
   L-Glutamine + H2O + 5-Phospho-alpha-D-ribose 1-diphosphate => L-Glutamate + Diphosphate + 5-Phospho-beta-D-ribosylamine  (cytosol)
   Genes: WP_012932310.1

15. Phosphoribosylglycinamide synthase, EC 6.3.4.13
   ATP + Glycine + 5-Phospho-beta-D-ribosylamine <=> ADP + N1-(5-Phospho-D-ribosyl)glycinamide + H+ + Phosphate  (cytosol)
   Genes: WP_012931895.1 or WP_012932293.1

16. Dihydoorotic acid dehydrogenase  irreversible, EC 1.3.99.11
   (S)-Dihydroorotate + O2 => Hydrogen peroxide + Orotate  (cytosol)
   Genes: WP_012934675.1 and WP_012934676.1

17. IMP dehydrogenase, EC 1.1.1.205
   H2O + IMP + Nicotinamide adenine dinucleotide => H+ + Nicotinamide adenine dinucleotide - reduced + Xanthosine 5'-phosphate  (cytosol)
   Genes: WP_012933351.1 or WP_012933364.1

18. GMP synthase, EC 6.3.5.2
   ATP + Ammonium + Xanthosine 5'-phosphate => AMP + GMP + 2 H+ + Diphosphate  (cytosol)
   Genes: WP_012933352.1

19. GMP synthase, EC 6.3.5.2
   ATP + L-Glutamine + H2O + Xanthosine 5'-phosphate => AMP + L-Glutamate + GMP + 2 H+ + Diphosphate  (cytosol)
   Genes: WP_012933352.1

20. Orotidine-5'-phosphate decarboxylase, EC 4.1.1.23
   H+ + Orotidine 5'-phosphate => CO2 + UMP  (cytosol)
   Genes: WP_012932439.1

21. Phosphoribosylaminoimidazolesuccinocarboxamide synthase, EC 6.3.2.6
   5-amino-1-(5-phospho-D-ribosyl)imidazole-4-carboxylate + L-Aspartate + ATP => (S)-2-[5-Amino-1-(5-phospho-D-ribosyl)imidazole-4-carboxamido]succinate + ADP + H+ + Phosphate  (cytosol)
   Genes: WP_012932305.1

Genes: WP_012932304.1, WP_012937366.1, WP_012932313.1, WP_012934670.1, WP_012934556.1, WP_012934675.1, WP_012934676.1, WP_012934671.1, WP_012935566.1, WP_012932312.1, WP_012932310.1, WP_012933352.1, WP_012933351.1, WP_012933364.1, WP_012932439.1, WP_012937344.1, WP_012931895.1, WP_012932293.1, WP_012932305.1, WP_012932308.1, WP_012932307.1

Subsystem: Purine and Pyrimidine Biosynthesis